Organism: Paracoccidioides lutzii. Proteins placed by automatic annotation (unreviewed entries).

Sub-pathway: glycerone phosphate from glycerol (oxidative route)
Step 2 of 2: glycerone kinase (EC 2.7.1.29); triokinase (EC 2.7.1.28). Genes: PAAG_02536 (C1GV63)
  dihydroxyacetone + ATP = dihydroxyacetone phosphate + ADP + H(+) [RHEA:15773]
  D-glyceraldehyde + ATP = D-glyceraldehyde 3-phosphate + ADP + H(+) [RHEA:13941]

Pathway: glycerol fermentation (polyol metabolism) in Paracoccidioides lutzii.
